Histidine metabolism in Allofranklinella schreckenbergeri
Subsystem of 1076744.3 (emmamglass/ProbioticsAndWomensHealth), a genome-scale metabolic model of Allofranklinella schreckenbergeri. It holds 10 reactions and 14 genes.
The model file names no subsystems; reactions are grouped by the subsystem or pathway that their identifiers have in BiGG, VMH, KEGG or MetaCyc, so a group may be only a fragment of its pathway.
The model names genes by KEGG entries, such as amon:H9L24_19755. These are probably homologs, not this organism's own genes.

1. Phosphoribosyladenosine Triphosphate:Pyrophosphate Phosphoribosyltransferase, EC 2.4.2.17
   ATP + PRPP => PPi + H+ + Phosphoribosyl-ATP  (cytosol)
   Genes: amon:H9L24_19755 or ajs:Ajs_1180

2. Phosphoribosyl-Atp Pyrophosphatase, EC 3.6.1.31
   Phosphoribosyl-ATP + H2O => PPi + 2 H+ + Phosphoribosyl-AMP  (cytosol)
   Genes: vff:VITFI_CDS0187 or cser:CCO03_05165

3. 1-(5-phospho-D-ribosyl)-AMP 1,6-hydrolase, EC 3.5.4.19
   Phosphoribosyl-AMP + H2O <=> phosphoribosylformiminoaicar-phosphate  (cytosol)
   Genes: rdp:RD2015_1283 or vff:VITFI_CDS0187

4. 1-(5-Phosphoribosyl)-5-[(5-Phosphoribosylamino)Methylideneamino]Imidazole-4-Carboxamide Ketol-Isomerase, EC 5.3.1.16
   phosphoribosylformiminoaicar-phosphate <=> phosphoribulosylformimino-AICAR-phosphate  (cytosol)
   Genes: adn:Alide_0880

5. GLUTAMIDOTRANS-RXN, EC 2.4.2.-, 4.1.3.-, 4.3.2.10
   phosphoribulosylformimino-AICAR-phosphate + L-Glutamine => D-erythro-imidazol-glycerol-phosphate + L-Glutamate + H+ + AICAR  (cytosol)
   Genes: rsy:RSUY_05230 or amon:H9L24_19795 or aaa:Acav_1018

6. 5-Amino-2-oxopentanoate:2-oxoglutarate aminotransferase, EC 2.6.1.9
   L-Glutamate + imidazole acetol-phosphate <=> L-histidinol-phosphate + 2-Oxoglutarate  (cytosol)
   Genes: acio:EAG14_08325 or adn:Alide_1209

7. D-erythro-1-(Imidazol-4-yl)glycerol 3-phosphate hydro-lyase, EC 4.2.1.19
   D-erythro-imidazol-glycerol-phosphate => imidazole acetol-phosphate + H2O  (cytosol)
   Genes: simp:C6571_11385

8. Histidinol dehydrogenase, EC 1.1.1.23
   L-Histidinol + NAD <=> NADH + H+ + L-Histidinal  (cytosol)
   Genes: acip:CBP36_15675

9. Histidinal dehydrogenase, EC 1.1.1.23
   L-Histidinal + H2O + NAD <=> L-Histidine + NADH + 2 H+  (cytosol)
   Genes: acip:CBP36_15675

10. Imidazole acetaldehyde:NAD+ oxidoreductase, EC 1.2.1.3
   Imidazole acetaldehyde + H2O + NAD <=> 4-Imidazoleacetate + NADH + 2 H+  (cytosol)
   Genes: aak:AA2016_2685

Genes: rsy:RSUY_05230, amon:H9L24_19795, aaa:Acav_1018, rdp:RD2015_1283, vff:VITFI_CDS0187, simp:C6571_11385, cser:CCO03_05165, adn:Alide_0880, amon:H9L24_19755, ajs:Ajs_1180, acio:EAG14_08325, adn:Alide_1209, acip:CBP36_15675, aak:AA2016_2685